Pyrimidine metabolism in Duganella sacchari Sac 22
Subsystem of EMBL GEMs Duganella sacchari Sac 22, a genome-scale metabolic model of Duganella sacchari Sac 22. It holds 3 reactions and 3 genes.
The model file names no subsystems; reactions are grouped by the subsystem or pathway that their identifiers have in BiGG, VMH, KEGG or MetaCyc, so a group may be only a fragment of its pathway.

reaction | equation | compartment | EC | gene rule | PMID
DCTPD2: DCTP deaminase | CTP + H+ + H2O => Ammonium + UTP | cytosol | 3.5.4.13 | WP_072790061.1 | -
ITCY: ITP:cytidine 5'-phosphotransferase | Cytidine + ITP => CMP + H+ + IDP | cytosol | 2.7.1.48 | WP_072784729.1 | -
URIK3: Uridine kinase (ITP:Uridine) | ITP + Uridine => H+ + IDP + UMP | cytosol | 2.7.1.48 | WP_072780972.1 or WP_072784729.1 | -

Genes: WP_072790061.1, WP_072784729.1, WP_072780972.1